A KEGG organism pathway
Organism: Chryseobacterium lactis (Prokaryotes > Bacteria > Bacteroidota > Chryseobacterium)
Genes are placed on KEGG's reference pathway by orthology. The organism may not use every step.

[Reaction sequence 1 (genes listed for only part of it)]
1) Phenylacetic acid => Phenylacetyl-CoA. ATP + Phenylacetic acid + CoA <=> AMP + Diphosphate + Phenylacetyl-CoA (R02539, EC 6.2.1.30). Catalysed by phenylacetate-CoA ligase: EG342_03655, EG342_08705.
2) Phenylacetyl-CoA => 2-(1,2-Epoxy-1,2-dihydrophenyl)acetyl-CoA. Phenylacetyl-CoA + Oxygen + NADPH + H+ <=> 2-(1,2-Epoxy-1,2-dihydrophenyl)acetyl-CoA + H2O + NADP+ (R09838, EC 1.14.13.149). Catalysed by ring-1,2-phenylacetyl-CoA epoxidase subunit PaaA: EG342_08715; ring-1,2-phenylacetyl-CoA epoxidase subunit PaaB: EG342_08725; ring-1,2-phenylacetyl-CoA epoxidase subunit PaaC: paaI (EG342_08730); ring-1,2-phenylacetyl-CoA epoxidase subunit PaaD: paaJ (EG342_08735); ring-1,2-phenylacetyl-CoA epoxidase subunit PaaE: EG342_08710, EG342_16935.
3) 2-(1,2-Epoxy-1,2-dihydrophenyl)acetyl-CoA <=> 2-Oxepin-2(3H)-ylideneacetyl-CoA (R09837, EC 5.3.3.18). Catalysed by 2-(1,2-epoxy-1,2-dihydrophenyl)acetyl-CoA isomerase: EG342_08745.
4) 2-Oxepin-2(3H)-ylideneacetyl-CoA => 3-Oxo-5,6-dehydrosuberyl-CoA semialdehyde. 2-Oxepin-2(3H)-ylideneacetyl-CoA + H2O <=> 3-Oxo-5,6-dehydrosuberyl-CoA semialdehyde (R09836, EC 3.3.2.12). Catalysed by oxepin-CoA hydrolase / 3-oxo-5,6-dehydrosuberyl-CoA semialdehyde dehydrogenase: paaZ (EG342_08795).
5) 3-Oxo-5,6-dehydrosuberyl-CoA semialdehyde => 3-Oxo-5,6-dehydrosuberyl-CoA. 3-Oxo-5,6-dehydrosuberyl-CoA semialdehyde + NADP+ + H2O <=> 3-Oxo-5,6-dehydrosuberyl-CoA + NADPH + H+ (R09820, EC 1.2.1.91). Catalysed by oxepin-CoA hydrolase / 3-oxo-5,6-dehydrosuberyl-CoA semialdehyde dehydrogenase: paaZ.
6) 3-Oxo-5,6-dehydrosuberyl-CoA => 5-Carboxy-2-pentenoyl-CoA. 3-Oxo-5,6-dehydrosuberyl-CoA + CoA <=> 5-Carboxy-2-pentenoyl-CoA + Acetyl-CoA (R09839, EC 2.3.1.223). Catalysed by 2-(1,2-epoxy-1,2-dihydrophenyl)acetyl-CoA isomerase: EG342_08745.
7) 5-Carboxy-2-pentenoyl-CoA => (3S)-3-Hydroxyadipyl-CoA. Reaction R06942. No gene is listed for this step.
8) (3S)-3-Hydroxyadipyl-CoA => 3-Oxoadipyl-CoA. (3S)-3-Hydroxyadipyl-CoA + NAD+ <=> 3-Oxoadipyl-CoA + NADH + H+ (R06941, EC 1.1.1.157). Catalysed by 3-hydroxybutyryl-CoA dehydrogenase: EG342_08750, EG342_21225.
9) 3-Oxoadipyl-CoA => Succinyl-CoA. Reaction R00829. No gene is listed for this step.

[Further reactions]
  Phenylacetyl-CoA => Phenylacetic acid. Phenylacetyl-CoA + H2O <=> Phenylacetic acid + CoA (R09840, EC 3.1.2.-). Catalysed by acyl-CoA thioesterase: EG342_08760.
  Phenylpyruvate <=> L-Phenylalanine. L-Phenylalanine + 2-Oxoglutarate <=> Phenylpyruvate + L-Glutamate (R00694, EC 2.6.1.1, 2.6.1.9). Catalysed by aspartate aminotransferase: EG342_01025, EG342_16315, EG342_18755; histidinol-phosphate aminotransferase: hisC (EG342_17255).
  D-Phenylalanine => Phenylpyruvate. D-Phenylalanine + H2O + Quinone <=> Phenylpyruvate + Ammonia + Hydroquinone (R01374, EC 1.4.5.1). Catalysed by D-amino-acid dehydrogenase: EG342_18095.
  Phenylpyruvate => 2-Hydroxyphenylacetate. Phenylpyruvate + Oxygen <=> 2-Hydroxyphenylacetate + CO2 (R01372, EC 1.13.11.27). Catalysed by 4-hydroxyphenylpyruvate dioxygenase: hppD (EG342_11825).
  L-Phenylalanine => 2-Phenylacetamide. L-Phenylalanine + Oxygen <=> 2-Phenylacetamide + CO2 (R00698, EC 1.11.1.21). Catalysed by catalase-peroxidase: katG (EG342_00915).

The pathway described above: Phenylalanine metabolism - Chryseobacterium lactis
KEGG pathway clac00360
Class: Metabolism > Amino acid metabolism
